TRNA-queuosine biosynthesis in Veillonella dispar ATCC 17748

Class: tRNA modification. Proteins placed by automatic annotation (unreviewed entries).

Member: preQ1 synthase (EC 1.7.1.13). Genes: queF (VEIDISOL_01700, C4FS11)
  7-aminomethyl-7-carbaguanine + 2 NADP(+) = 7-cyano-7-carbaguanine + 2 NADPH + 3 H(+) [RHEA:13409]
Member: tRNA-guanosine(34) preQ1 transglycosylase (EC 2.4.2.29). Genes: tgt (VEIDISOL_01610, C4FRS1)
  7-aminomethyl-7-carbaguanine + guanosine(34) in tRNA = 7-aminomethyl-7-carbaguanosine(34) in tRNA + guanine [RHEA:24104]
Member: S-adenosylmethionine:tRNA ribosyltransferase-isomerase (EC 2.4.99.17). Genes: queA (VEIDISOL_01609, C4FRS0)
  7-aminomethyl-7-carbaguanosine(34) in tRNA + S-adenosyl-L-methionine = epoxyqueuosine(34) in tRNA + adenine + L-methionine + 2 H(+) [RHEA:32155]
